Enzyme classification > EC_1 oxidoreductases > EC_1.14 oxidoreductase acting on paired donor with incorporation or reduction of molecular oxygen
Quercus lobata, MapMan bin assignment (PLAZA 5.0)

Identifier: 50.1.13
Parent bin: Enzyme classification > EC_1 oxidoreductases

Genes assigned to this bin (538):
CYP715A1, CYP724A1, CYP78A10, CYP78A5, DTA4, GA2OX8, LOC115950699, LOC115950851, LOC115950948, LOC115951222, LOC115952198, LOC115952227, LOC115952256, LOC115952416, LOC115952826, LOC115952851, LOC115952852, LOC115953179, LOC115953180, LOC115953352, LOC115953902, LOC115954026, LOC115954036, LOC115954075, LOC115954120,
LOC115954711, LOC115954905, LOC115954906, LOC115954987, LOC115955549, LOC115956049, LOC115957157, LOC115957208, LOC115957226, LOC115957353, LOC115957478, LOC115957904, LOC115958284, LOC115958440, LOC115958547, LOC115958549, LOC115958913, LOC115958927, LOC115958939, LOC115958940, LOC115958981, LOC115959009, LOC115959017, LOC115959171, LOC115959207,
LOC115959245, LOC115959359, LOC115959398, LOC115959420, LOC115959463, LOC115959522, LOC115959553, LOC115959830, LOC115960523, LOC115961053, LOC115961276, LOC115961342, LOC115961708, LOC115961873, LOC115962126, LOC115962160, LOC115962224, LOC115962258, LOC115962506, LOC115962570, LOC115962588, LOC115962786, LOC115962829, LOC115963018, LOC115963070,
LOC115963180, LOC115963188, LOC115963372, LOC115964026, LOC115964062, LOC115964097, LOC115964273, LOC115964449, LOC115965599, LOC115965601, LOC115965766, LOC115966047, LOC115966253, LOC115966342, LOC115966482, LOC115966598, LOC115967107, LOC115967113, LOC115967307, LOC115967317, LOC115967336, LOC115967345, LOC115967362, LOC115967494, LOC115967577,
LOC115967681, LOC115967682, LOC115967697, LOC115967772, LOC115967777, LOC115967800, LOC115967873, LOC115967875, LOC115967909, LOC115967929, LOC115968341, LOC115968527, LOC115968784, LOC115968849, LOC115968850, LOC115968852, LOC115968909, LOC115968991, LOC115969220, LOC115969315, LOC115969431, LOC115969579, LOC115969850, LOC115969961, LOC115969995,
LOC115970049, LOC115970091, LOC115970095, LOC115970197, LOC115971422, LOC115972112, LOC115972114, LOC115972304, LOC115972591, LOC115973968, LOC115974052, LOC115974070, LOC115974071, LOC115974083, LOC115974255, LOC115974279, LOC115974492, LOC115974621, LOC115974999, LOC115975000, LOC115975001, LOC115975002, LOC115975102, LOC115975185, LOC115975377,
LOC115975448, LOC115975642, LOC115975819, LOC115976056, LOC115976576, LOC115977134, LOC115977762, LOC115977813, LOC115977831, LOC115977907, LOC115978051, LOC115978175, LOC115978259, LOC115978616, LOC115978700, LOC115978701, LOC115978808, LOC115978899, LOC115979038, LOC115979147, LOC115979424, LOC115979498, LOC115980744, LOC115981013, LOC115981142,
LOC115981571, LOC115981580, LOC115981868, LOC115981916, LOC115981941, LOC115982262, LOC115982400, LOC115982427, LOC115982596, LOC115982710, LOC115982986, LOC115983369, LOC115983709, LOC115983710, LOC115983756, LOC115983980, LOC115984103, LOC115984440, LOC115985242, LOC115986079, LOC115986093, LOC115986097, LOC115986324, LOC115986702, LOC115987100,
LOC115987302, LOC115987332, LOC115987797, LOC115988048, LOC115988106, LOC115988540, LOC115988545, LOC115988784, LOC115989029, LOC115989050, LOC115989125, LOC115989760, LOC115989785, LOC115990785, LOC115991198, LOC115991594, LOC115991595, LOC115991779, LOC115991819, LOC115991969, LOC115992651, LOC115992694, LOC115992942, LOC115993124, LOC115993125,
LOC115993126, LOC115993600, LOC115993639, LOC115993642, LOC115993796, LOC115993799, LOC115993822, LOC115993866, LOC115993958, LOC115994370, LOC115994496, LOC115994497, LOC115994717, LOC115994868, LOC115994909, LOC115995131, LOC115995291, QL01p008271, QL01p008949, QL01p008951, QL01p008968, QL01p009327, QL01p010530, QL01p015904, QL01p016147,
QL01p016793, QL01p016802, QL02p002861, QL02p002866, QL02p002881, QL02p003245, QL02p003261, QL02p003297, QL02p003348, QL02p006605, QL02p006611, QL02p006808, QL02p006821, QL02p006824, QL02p006882, QL02p006891, QL02p006917, QL02p007802, QL02p007820, QL02p007858, QL02p009249, QL02p013267, QL02p016858, QL02p016871, QL02p016874,
QL02p016890, QL02p022899, QL02p023034, QL02p023043, QL02p023848, QL02p024164, QL02p036628, QL02p037368, QL02p074207, QL02p074374, QL02p074377, QL02p074648, QL02p081985, QL02p090439, QL02p090484, QL02p090497, QL02p090519, QL02p101157, QL02p101286, QL02p101298, QL02p101734, QL03p002835, QL03p022892, QL03p022895, QL03p022917,
QL03p023467, QL03p031774, QL03p035417, QL03p056424, QL03p056467, QL03p056647, QL03p056673, QL03p057951, QL03p057961, QL03p060297, QL03p060323, QL03p060329, QL03p060394, QL03p064767, QL03p068276, QL03p068433, QL03p068959, QL03p068994, QL04p003054, QL04p003073, QL04p003079, QL04p004931, QL04p004934, QL04p005020, QL04p005025,
QL04p005056, QL04p005070, QL04p005075, QL04p005087, QL04p005090, QL04p005106, QL04p027128, QL04p027482, QL04p028264, QL04p028312, QL04p028317, QL04p028395, QL04p030655, QL04p040639, QL04p040979, QL04p067413, QL04p067511, QL04p068544, QL04p068628, QL04p076873, QL04p087939, QL04p088284, QL04p088385, QL04p088412, QL04p088875,
QL04p088936, QL04p093695, QL05p019387, QL05p019392, QL05p022385, QL05p025919, QL05p025953, QL05p032279, QL05p051061, QL05p052939, QL05p052952, QL05p052958, QL05p058568, QL05p060133, QL05p060869, QL05p060881, QL05p060905, QL05p060970, QL05p074116, QL05p074118, QL05p081454, QL05p081467, QL05p081475, QL05p081481, QL05p081504,
QL05p081520, QL05p081526, QL05p081534, QL05p081542, QL05p081567, QL05p085817, QL06p001892, QL06p001929, QL06p016865, QL06p016878, QL06p016907, QL06p016915, QL06p016947, QL06p020334, QL06p032561, QL06p040449, QL06p048855, QL06p050859, QL07p000348, QL07p000362, QL07p000400, QL07p012598, QL07p014710, QL07p014723, QL07p014781,
QL07p014829, QL07p014874, QL07p014954, QL07p015269, QL07p040860, QL07p042611, QL08p004965, QL08p004974, QL08p004985, QL08p005003, QL08p010722, QL08p011166, QL08p013216, QL08p016784, QL08p043946, QL08p047664, QL08p047761, QL08p050334, QL08p050375, QL08p051676, QL08p051695, QL08p051768, QL08p054143, QL08p054156, QL08p061872,
QL08p064922, QL08p064925, QL08p064950, QL08p064976, QL08p064982, QL09p012249, QL09p014805, QL09p014819, QL09p014845, QL09p014887, QL09p015115, QL09p015123, QL09p015140, QL09p020352, QL09p020366, QL09p020410, QL09p020473, QL09p020491, QL09p027673, QL09p029713, QL09p029757, QL09p031790, QL09p038021, QL09p038073, QL09p040576,
QL09p040612, QL09p040740, QL09p040832, QL09p047295, QL09p047302, QL09p050031, QL09p050103, QL09p050331, QL09p053289, QL10p000061, QL10p005125, QL10p006163, QL10p006190, QL10p006259, QL10p006337, QL10p006411, QL10p006422, QL10p006449, QL10p008322, QL10p008346, QL10p008381, QL10p016576, QL10p024094, QL10p024208, QL10p024370,
QL10p024448, QL10p024534, QL10p024642, QL10p024662, QL10p024705, QL10p024765, QL10p024800, QL10p024903, QL10p028599, QL10p028615, QL10p028690, QL10p029355, QL10p029386, QL10p034494, QL10p034502, QL10p035893, QL10p039998, QL11p000414, QL11p000852, QL11p000855, QL11p000859, QL11p000925, QL11p000936, QL11p004296, QL11p004371,
QL11p012337, QL11p023489, QL11p023674, QL11p023686, QL11p030091, QL11p036452, QL11p036465, QL11p038910, QL11p040257, QL11p050920, QL11p051647, QL11p053398, QL11p053989, QL11p054026, QL11p054092, QL11p054145, QL12p001176, QL12p001841, QL12p001852, QL12p001905, QL12p006553, QL12p014348, QL12p014381, QL12p014408, QL12p014493,
QL12p014559, QL12p014649, QL12p016028, QL12p016122, QL12p016295, QL12p017392, QL12p017401, QL12p017437, QL12p018815, QL12p020912, QL12p035094, QL12p035108, QL93p0186_0045
